MapMan bin: RNA processing > pre-RNA group-I/-II intron splicing > mTERF-type RNA splicing factor activities > mitochondrial mTERF-type RNA splicing factor activities
Species: Solanum tuberosum
Database: MapMan bin assignment (Mercator4 v7, UniTato)
Identifier: 15.2.3.2
Parent bin: RNA processing > pre-RNA group-I/-II intron splicing > mTERF-type RNA splicing factor activities
Child terms with annotated genes: RNA processing > pre-RNA group-I/-II intron splicing > mTERF-type RNA splicing factor activities > mitochondrial mTERF-type RNA splicing factor activities > RNA splicing factor *(mTERF21) (1); RNA processing > pre-RNA group-I/-II intron splicing > mTERF-type RNA splicing factor activities > mitochondrial mTERF-type RNA splicing factor activities > RNA splicing factor *(mTERF15) (1)

RNA processing > pre-RNA group-I/-II intron splicing > mTERF-type RNA splicing factor activities > mitochondrial mTERF-type RNA splicing factor activities > RNA splicing factor *(mTERF21) (1):
Soltu.DM.11G010160

RNA processing > pre-RNA group-I/-II intron splicing > mTERF-type RNA splicing factor activities > mitochondrial mTERF-type RNA splicing factor activities > RNA splicing factor *(mTERF15) (1):
Soltu.DM.09G030730
